# Base excision repair - Paracrocinitomix mangrovi
KEGG pathway crm03410
Organism: Paracrocinitomix mangrovi (Prokaryotes > Bacteria > Bacteroidota > Paracrocinitomix)
The steps and any description are KEGG's general ones. This genome's genes are matched to them by orthology.
Class: Genetic Information Processing > Replication and repair

Genes
  nth (K6119_02575): endonuclease III [K10773; EC 3.2.2.-, 4.2.99.18]
  ung (K6119_04865): uracil-DNA glycosylase [K03648; EC 3.2.2.27]
  mutY (K6119_09980): A/G-specific adenine glycosylase [K03575; EC 3.2.2.31]
  K6119_15145: hypothetical protein [K01247; EC 3.2.2.21]
  K6119_10390: exodeoxyribonuclease III [K01142; EC 3.1.11.2]
  polA (K6119_14700): DNA polymerase I [K02335; EC 2.7.7.7]
  recJ (K6119_14565): single-stranded-DNA-specific exonuclease RecJ [K07462; EC 3.1.-.-]
  ligA (K6119_19400): NAD-dependent DNA ligase LigA [K01972; EC 6.5.1.2]
